Carbohydrate-active enzymes of one genome, by CAZy family (locus or protein name [GenBank protein]).
Glycoside Hydrolases (GH) in 3 proteins; GlycosylTransferases (GT) in 26 proteins; Carbohydrate Esterases (CE) in 1 proteins; Carbohydrate-Binding Modules (CBM) in 1 proteins

GH23 (1): G3M69_05520 [QIC84438.1]
GH23+CBM50 (1): G3M69_00710 [QIC83572.1]
GH33 (1): G3M69_04925 [QIC84330.1]
GT2 (1): G3M69_00120 [QIC83475.1]
GT4 (1): G3M69_06730 [QIC84649.1]
GT8 (4): G3M69_06450 [QIC84599.1]; G3M69_03975 (RfaJ) [QIC84152.1]; G3M69_06955 [QIC84685.1]; G3M69_02370 [QIC84833.1]
GT9 (4): G3M69_07395 [QIC84758.1]; G3M69_03650 [QIC84088.1]; G3M69_05775 (WaaF) [QIC84484.1]; G3M69_01355 (WaaC) [QIC83684.1]
GT10 (2): G3M69_05025 [QIC84349.1]; G3M69_06280 (fragment) [QIC84861.1]
GT11 (2): G3M69_00165 (Futc1) (fragment) [QIC83483.1]; G3M69_00160 (fragment) [QIC83482.1]
GT19 (1): G3M69_02460 [QIC83881.1]
GT25 (4): G3M69_05380 [QIC84412.1]; G3M69_05385 (fragment) [QIC84413.1]; G3M69_02765 [QIC83938.1]; G3M69_02655 [QIC83917.1]
GT28 (1): G3M69_05600 (MurG) [QIC84451.1]
GT30 (1): G3M69_07090 [QIC84703.1]
GT51 (1): G3M69_05010 [QIC84346.1]
GT119 (2): G3M69_03085 [QIC84842.1]; G3M69_00770 [QIC83584.1]
GT121 (1): G3M69_01990 [QIC83800.1]
GTnc (1): G3M69_01595 [QIC84828.1]
CE11 (1): G3M69_01925 (LpxC) [QIC83788.1]

The entry described above is Helicobacter pylori GCT 97.